phospholipid remodeling (phosphatidate, yeast)

Organism: Zea mays CML277
Source: MaizeGDB_E2P2_CML277 E2P2 pathway table (computationally predicted pathway/genome database)

Identifier: PWY-7417
Pathway class: Phospholipid Biosynthesis
Linked pathways: bisoleoyl phosphatidate -> superpathway phosphatidate biosynthesis (yeast) -> diacylglycerol and triacylglycerol biosynthesis
Evidence in the reference record: experimental
References: PMID 22345606, 14321173, 31173, 14413818, 17726007, 16339082, 20332534, 22090344, 19608739, 7871882, 16135509, 16267052, 20016004, 8408076, 1767529

Summary (from the reference record of this pathway):
The homeostasis of glycerophospholipids constitutes an indispensable element for buildup, maintenance and component dynamics of cell membranes in all organisms. The many different phospholipid molecular species found in yeast basically vary in their composition of fatty acids esterified to the sn-1 and sn-2 position of a phosphorylated glycerol and a head group which can either be a choline, ethanolamine, L-serine, myo-inositol or the one phospholipid without a head group, i.e. phosphatidate (for example 1-18:1-2-18:1-phosphatidylethanolamine) [PMID 14321173, 22345606]. After the de novo synthesis of phospholipids in the Kennedy pathway (see diacylglycerol and triacylglycerol biosynthesis, phosphatidylcholine biosynthesis I) glycerophospholipids can be degraded (see triacylglycerol degradation, phospholipids degradation) and remodeled (this pathway; see also phospholipid remodeling (phosphatidylethanolamine) and phospholipid remodeling (phosphatidate, yeast)). The latter has been proposed by William E.M. Lands [PMID 14413818] who describes in the eponymous 'Lands cycle' a de-acylation-re-acylation process of phospholipids typically characterized by saturated acyl chains at the sn-1 and unsaturated acyl chains at the sn-2 position [PMID 7871882].

This remodeling process starts with the de-acylation at the sn-2 position of phospholipids catalyzed by phospholipases (e.g. phospholipase A2) generating the corresponding lyso-phospholipids. The resulting lyso-phospholipids represent the substrates for acyl-CoA dependent lyso-phospholipid acyltransferases or phospholipid transacylases which can re-acylate the sn-2 position. Generally, the Lands cycle constitutes an exchange of fatty acids at the sn-2 position which is an substantial factor in the maintenance of the homeostasis of phospholipids [PMID 17010666]. This de- and re-acylation process translates into many physiological functions, for example increasing membrane fluidity through a higher percentage of unsaturated acyl chains, re-esterification of exogenous lyso-phospholipids [PMID 17726007], buffering excess toxic fatty acids [PMID 22090344, 19608739] and maintenance of the intrinsic membrane curvature necessary to preserve membrane integrity [PMID 16339082, 31173].

Phosphatidate (PA) is a central metabolite for the biosynthesis of major phospholipids such as phosphatidylcholine (PC), phosphatidylethanolamine (PE), phosphatidylserine (PS) and phosphatidylinositol (PI) because they are synthesized through the metabolization of PA via the CDP-diacylglycerol pathway (see CDP-diacylglycerol biosynthesis I) [PMID 20332534]. It is not unexpected therefore that many of the lyso-phospholipid acyltransferases accept lyso-phosphatidate, e.g. 1-oleoyl-sn-glycerol 3-phosphate as substrate and re-esterify it to the corresponding phosphatidate molecular species, e.g. bisoleoyl phosphatidate with varying efficiency. Besides the triacylglycerol lipases TGL4p [PMID 16135509, 16267052, 20332534] and TGL5p [PMID 16135509, 20016004] which also demonstrated oleoyl-CoA:lysophosphatidate acyltransferase (LPAT) activity the major LPATs in Saccharomyces cerevisiae are SLC1p [PMID 8408076, 1767529] and LOA1p [PMID 22090344] which have both a dual location at the endoplasmatic reticulum and lipid droplets in the yeast cell. The reverse reaction, i.e. deacylation of phosphatidate by a phospholipase A2 activity as shown for TGL4p is possible but remains to be shown.

Reactions in order:
1. 1-oleoyl-sn-glycerol 3-phosphate + oleoyl-CoA => bisoleoyl phosphatidate + coenzyme A (EC 2.3.1.51; RXN-15043)
   enzyme: 1-acylglycerol-3-phosphate O-acyltransferase, encoded by Zm00024ab104640, Zm00024ab116790, Zm00024ab153850, Zm00024ab168930, Zm00024ab224350, Zm00024ab297380
   follows step 2
2. bisoleoyl phosphatidate + H2O => 1-oleoyl-sn-glycerol 3-phosphate + oleate + H+ (EC 3.1.1.4; RXN-15068)
   enzyme: phospholipase A2, encoded by Zm00024ab011580, Zm00024ab012000, Zm00024ab019470, Zm00024ab025720, Zm00024ab032140, Zm00024ab038910, Zm00024ab038920, Zm00024ab038940, Zm00024ab051610, Zm00024ab051620, Zm00024ab055480, Zm00024ab060590, Zm00024ab098060, Zm00024ab098080, Zm00024ab102650, Zm00024ab112350, Zm00024ab116600, Zm00024ab116660, Zm00024ab122370, Zm00024ab138330, Zm00024ab143180, Zm00024ab148960, Zm00024ab169680, Zm00024ab189470, Zm00024ab193910, Zm00024ab200910, Zm00024ab203440, Zm00024ab220140, Zm00024ab222110, Zm00024ab227950, Zm00024ab270500, Zm00024ab294680, Zm00024ab320620

Genes (39): Zm00024ab104640, Zm00024ab116790, Zm00024ab153850, Zm00024ab168930, Zm00024ab224350, Zm00024ab297380, Zm00024ab011580, Zm00024ab012000, Zm00024ab019470, Zm00024ab025720, Zm00024ab032140, Zm00024ab038910, Zm00024ab038920, Zm00024ab038940, Zm00024ab051610, Zm00024ab051620, Zm00024ab055480, Zm00024ab060590, Zm00024ab098060, Zm00024ab098080, Zm00024ab102650, Zm00024ab112350, Zm00024ab116600, Zm00024ab116660, Zm00024ab122370, Zm00024ab138330, Zm00024ab143180, Zm00024ab148960, Zm00024ab169680, Zm00024ab189470, Zm00024ab193910, Zm00024ab200910, Zm00024ab203440, Zm00024ab220140, Zm00024ab222110, Zm00024ab227950, Zm00024ab270500, Zm00024ab294680, Zm00024ab320620
